Aortic Aneurysm, Giant Congenital
Mus musculus, Rat Genome Database disease ontology annotations

Identifier: DOID:9002883
Parent terms: is a aortic aneurysm
Child terms with annotated genes: PHACE Association (1)
Evidence codes: ISO sequence orthology

Genes annotated directly (1):
- Braf (B-Raf proto-oncogene, serine/threonine kinase): ISO from ClinVar PMID:16523510
